Protoheme biosynthesis in Gossypium aridum

Class: Porphyrin-containing compound metabolism. Proteins placed by automatic annotation (unreviewed entries).

Sub-pathway: protoheme from protoporphyrin-IX
Step 1 of 1: protoporphyrin ferrochelatase (EC 4.98.1.1). Genes: Goari_012848 (A0A7J8X1U9)
  heme b + 2 H(+) = protoporphyrin IX + Fe(2+) [RHEA:22584]
